MapMan bin: Protein modification > targeting peptide maturation > endomembrane system > SPC endoplasmic signal peptidase complex > component SPCs2
Species: Coffea canephora
Database: MapMan bin assignment (PLAZA 5.0)
Identifier: 18.11.1.1.3
Parent bin: Protein modification > targeting peptide maturation > endomembrane system > SPC endoplasmic signal peptidase complex

Genes assigned to this bin (2):
- Cc02_g06900
- Cc02_g06910
